Organism: Mycobacterium kyorinense. Proteins placed by automatic annotation (unreviewed entries).

Sub-pathway: XMP from IMP
Step 1 of 1: IMP dehydrogenase (EC 1.1.1.205). Genes: guaB (AWC14_11460, A0A1X1XMM2)
  IMP + NAD(+) + H2O = XMP + NADH + H(+) [RHEA:11708]

Pathway: XMP biosynthesis via de novo pathway (purine metabolism) in Mycobacterium kyorinense.
